IMP biosynthesis via de novo pathway in Catharus ustulatus

Class: Purine metabolism. Proteins placed by automatic annotation (unreviewed entries).

Sub-pathway: 5-amino-1-(5-phospho-D-ribosyl)imidazole from N(2)-formyl-N(1)-(5-phospho-D-ribosyl)glycinamide
Step 2 of 2: phosphoribosylformylglycinamidine cyclo-ligase (EC 6.3.3.1); phosphoribosylamine--glycine ligase (EC 6.3.4.13); phosphoribosylglycinamide formyltransferase 1 (EC 2.1.2.2). Genes: LOC117010369 (A0A8C3TTB9), GART (A0A8C3TZ46)
  2-formamido-N(1)-(5-O-phospho-beta-D-ribosyl)acetamidine + ATP = 5-amino-1-(5-phospho-beta-D-ribosyl)imidazole + ADP + phosphate + H(+) [RHEA:23032]
  5-phospho-beta-D-ribosylamine + glycine + ATP = N(1)-(5-phospho-beta-D-ribosyl)glycinamide + ADP + phosphate + H(+) [RHEA:17453]
  N(1)-(5-phospho-beta-D-ribosyl)glycinamide + (6R)-10-formyltetrahydrofolate = N(2)-formyl-N(1)-(5-phospho-beta-D-ribosyl)glycinamide + (6S)-5,6,7,8-tetrahydrofolate + H(+) [RHEA:15053]

Sub-pathway: 5-amino-1-(5-phospho-D-ribosyl)imidazole-4-carboxamide from 5-amino-1-(5-phospho-D-ribosyl)imidazole-4-carboxylate
Step 2 of 2: adenylosuccinate lyase (EC 4.3.2.2). Genes: ADSL (A0A8C3U6Y7)
  (2S)-2-[5-amino-1-(5-phospho-beta-D-ribosyl)imidazole-4-carboxamido]succinate = 5-amino-1-(5-phospho-beta-D-ribosyl)imidazole-4-carboxamide + fumarate [RHEA:23920]
  N(6)-(1,2-dicarboxyethyl)-AMP = fumarate + AMP [RHEA:16853]

Sub-pathway: IMP from 5-formamido-1-(5-phospho-D-ribosyl)imidazole-4-carboxamide
Step 1 of 1: IMP cyclohydrolase (EC 3.5.4.10); phosphoribosylaminoimidazolecarboxamide formyltransferase (EC 2.1.2.3). Genes: ATIC (A0A8C3UBT0)
  IMP + H2O = 5-formamido-1-(5-phospho-D-ribosyl)imidazole-4-carboxamide [RHEA:18445]
  (6R)-10-formyltetrahydrofolate + 5-amino-1-(5-phospho-beta-D-ribosyl)imidazole-4-carboxamide = 5-formamido-1-(5-phospho-D-ribosyl)imidazole-4-carboxamide + (6S)-5,6,7,8-tetrahydrofolate [RHEA:22192]
  10-formyldihydrofolate + 5-amino-1-(5-phospho-beta-D-ribosyl)imidazole-4-carboxamide = 5-formamido-1-(5-phospho-D-ribosyl)imidazole-4-carboxamide + 7,8-dihydrofolate [RHEA:59144]

Sub-pathway: N(1)-(5-phospho-D-ribosyl)glycinamide from 5-phospho-alpha-D-ribose 1-diphosphate
Step 1 of 2: amidophosphoribosyltransferase (EC 2.4.2.14). Genes: PPAT (A0A8C3V7B9)
  5-phospho-beta-D-ribosylamine + L-glutamate + diphosphate = 5-phospho-alpha-D-ribose 1-diphosphate + L-glutamine + H2O [RHEA:14905]

Not placed at a step:
Other members. Genes: LOC117010369 (A0A8C3TTD9), LOC117011295 (A0A8C3UDF8), PAICS (A0A8C3VAI4)
